Isopentenyl diphosphate biosynthesis via DXP pathway in Plasmodium ovale

Class: Isoprenoid biosynthesis. Proteins placed by automatic annotation (unreviewed entries).

Sub-pathway: isopentenyl diphosphate from 1-deoxy-D-xylulose 5-phosphate
Step 1 of 6: 1-deoxy-D-xylulose-5-phosphate reductoisomerase (EC 1.1.1.267). Genes: DXR (POCGH01_12047500, A0A1D3TKY3)
  2-C-methyl-D-erythritol 4-phosphate + NADP(+) = 1-deoxy-D-xylulose 5-phosphate + NADPH + H(+) [RHEA:13717]
Step 4 of 6: 2-C-methyl-D-erythritol 2,4-cyclodiphosphate synthase (EC 4.6.1.12). Genes: IspF (POCGH01_04020700, A0A1D3RDA4)
  4-CDP-2-C-methyl-D-erythritol 2-phosphate = 2-C-methyl-D-erythritol 2,4-cyclic diphosphate + CMP [RHEA:23864]
